A KEGG organism pathway
Organism: Actinoplanes friuliensis (Prokaryotes > Bacteria > Actinomycetota > Actinoplanes)
Derived from the reference map by orthology, which does not show that the pathway is active here.

Reaction sequence 1 (genes listed for only part of it)
Step 1: Sulfate <=> Adenylyl sulfate. ATP + Sulfate <=> Diphosphate + Adenylyl sulfate (R00529, EC 2.7.7.4). Catalysed by sulfate adenylyltransferase subunit 1: AFR_39690; sulfate adenylyltransferase subunit 2: AFR_39695; sulfate adenylyltransferase: AFR_05210.
Step 2: Adenylyl sulfate => 3'-Phosphoadenylyl sulfate. Reaction R00509. No gene is listed for this step.
Step 3: 3'-Phosphoadenylyl sulfate => Sulfite. Thioredoxin + 3'-Phosphoadenylyl sulfate <=> Thioredoxin disulfide + Sulfite + Adenosine 3',5'-bisphosphate (R02021, EC 1.8.4.8). Catalysed by phosphoadenosine phosphosulfate reductase: AFR_38070.
Step 4: Sulfite <=> Hydrogen sulfide. Hydrogen sulfide + 6 Oxidized ferredoxin + 3 H2O <=> Sulfite + 6 Reduced ferredoxin + 6 H+ (R00859, EC 1.8.7.1). Catalysed by sulfite reductase (ferredoxin): AFR_38080.

Further reactions
  O-Acetyl-L-serine + Hydrogen sulfide => L-Cysteine. O-Acetyl-L-serine + Hydrogen sulfide <=> L-Cysteine + Acetate (R00897, EC 2.5.1.47). Catalysed by cysteine synthase: AFR_01435.
  Thiosulfate => Tetrathionate. 2 Thiosulfate + Decylubiquinone <=> Tetrathionate + Decylubiquinol (R07177, EC 1.8.5.2). Catalysed by thiosulfate dehydrogenase (quinone) large subunit: AFR_22205.
  3'-Phosphoadenylyl sulfate => Adenylyl sulfate. 3'-Phosphoadenylyl sulfate + H2O <=> Adenylyl sulfate + Orthophosphate (R00508, EC 3.1.3.7). Catalysed by 3'(2'), 5'-bisphosphate nucleotidase: AFR_39700; bifunctional oligoribonuclease and PAP phosphatase NrnA: AFR_35955.
  O-Succinyl-L-homoserine + Hydrogen sulfide => Succinate + L-Homocysteine. O-Succinyl-L-homoserine + Hydrogen sulfide <=> L-Homocysteine + Succinate (R01288, EC 2.5.1.48). Catalysed by cystathionine gamma-synthase: AFR_05505.
  Methanethiol => Hydrogen sulfide. Methanethiol + Oxygen + H2O <=> Hydrogen sulfide + Formaldehyde + Hydrogen peroxide (R01851, EC 1.8.3.4). Catalysed by methanethiol oxidase: AFR_31705.
  Thiosulfate => Sulfite. Thiosulfate + Cyanide ion <=> Sulfite + Thiocyanate (R01931, EC 2.8.1.1). Catalysed by thiosulfate/3-mercaptopyruvate sulfurtransferase: AFR_00120, AFR_40730, AFR_04390, AFR_22245.
  Taurine => Sulfite. Taurine + 2-Oxoglutarate + Oxygen <=> Sulfite + Aminoacetaldehyde + Succinate + CO2 (R05320, EC 1.14.11.17). Catalysed by taurine dioxygenase: AFR_24410.
  Alkanesulfonate => Sulfite. Alkanesulfonate + Reduced FMN + Oxygen <=> Aldehyde + FMN + Sulfite + H2O (R07210, EC 1.14.14.5). Catalysed by FMN reductase: AFR_32785, AFR_20475; alkanesulfonate monooxygenase: AFR_32735, AFR_32770, AFR_32780, AFR_22265, AFR_22300.
  Methanesulfonic acid => Sulfite. Methanesulfonic acid + Reduced FMN + Oxygen <=> FMN + Sulfite + H2O + Formaldehyde (R10206, EC 1.14.14.34, 1.14.14.5). Catalysed by FMN reductase: AFR_32785, AFR_20475; alkanesulfonate monooxygenase: AFR_32735, AFR_32770, AFR_32780, AFR_22265, AFR_22300.

Other genes on the map
  AFR_24420: putative ABC transporter substrate-binding protein [K15551]
  AFR_24425: ABC transporter permease [K15552]
  AFR_24415: putative ABC transporter ATP-binding protein [K10831; EC 7.6.2.7]
  AFR_32755: NMT1/THI5 like domain-containing protein [K15553]
  AFR_22270: nitrate/sulfonate/bicarbonate ABC transporter periplasmic protein [K15553]
  AFR_22305: aliphatic sulfonates family ABC transporter, periplasmic ligand-binding protein [K15553]
  AFR_22260: nitrate/sulfonate/bicarbonate family ABC transporter periplasmic ligand binding protein [K15553]
  AFR_38440: putative ABC transporter substrate-binding protein [K15553]
  AFR_32760: sulfonate ABC transporter permease [K15554]
  AFR_22250: binding-protein-dependent transport systems inner membrane component [K15554]
  AFR_22310: binding-protein-dependent transport systems inner membrane component [K15554]
  AFR_38450: ABC transporter permease [K15554]
  AFR_32750: Fe(3+)-transporting ATPase [K15555; EC 7.6.2.14]
  AFR_22255: ABC transporter ATP-binding protein [K15555; EC 7.6.2.14]
  AFR_22315: ABC transporter-like protein [K15555; EC 7.6.2.14]
  AFR_38445: sulfonate/nitrate/taurine transport system ATP-binding protein [K15555; EC 7.6.2.14]

Name of this pathway: Sulfur metabolism - Actinoplanes friuliensis
KEGG pathway afs00920
Class: Metabolism > Energy metabolism
